Pyrimidine degradation in Citrobacter freundii CFNIH1

Genome GCA_000648515.1 (Gammaproteobacteria); 7 of 7 orthologous groups present.

- SsuD, Pyrimidine monooxygenase RutA (COG2141; EC 1.14.99.46): CFNIH1_02990 (AHY10520.1, 335 aa), CFNIH1_14745 (AHY12729.1, 381 aa), CFNIH1_18055 (AHY13362.1, 437 aa), CFNIH1_18065 (AHY13364.1, 332 aa)
- PncA, Ureidoacrylate amidohydrolase (COG1335; EC 3.5.1.110): CFNIH1_06305 (AHY11137.1, 226 aa), CFNIH1_12080 (AHY12223.1, 213 aa), CFNIH1_14445 (AHY12670.1, 225 aa), CFNIH1_14525 (AHY12686.1, 208 aa), CFNIH1_16120 (AHY12990.1, 214 aa), CFNIH1_20490 (AHY13816.1, 188 aa)
- RidA, Enamine deaminase RidA (COG0251; EC 3.5.99.10): CFNIH1_02820 (AHY10486.1, 131 aa), CFNIH1_08990 (AHY11637.1, 128 aa), CFNIH1_17110 (AHY13178.1, 131 aa), CFNIH1_19865 (AHY13700.1, 114 aa)
- NfnB, Malonic semialdehyde reductase (COG0778; EC 1.1.1.298): CFNIH1_12970 (AHY12397.1, 217 aa), CFNIH1_14395 (AHY12661.1, 240 aa), CFNIH1_16145 (AHY12995.1, 183 aa)
- YdfG, 3-hydroxy acid dehydrogenase (COG4221; 1.1.1.298;EC 1.1.1.381): CFNIH1_14370 (AHY12657.1, 265 aa), CFNIH1_17625 (AHY13278.1, 248 aa)
- RutF, NADH-flavin reductase (COG1853; EC 1.5.1.42): CFNIH1_13220 (AHY12444.1, 207 aa), CFNIH1_18005 (AHY13352.1, 190 aa)
- UraA, Xanthine/uracil permease (COG2233): CFNIH1_05925 (AHY11069.1, 463 aa), CFNIH1_12710 (AHY12347.1, 432 aa), CFNIH1_23845 (AHY14453.1, 429 aa)
